A KEGG organism pathway
Organism: Streptomyces secundicynarae (Prokaryotes > Bacteria > Actinomycetota > Streptomyces)
Derived from the reference map by orthology, which does not show that the pathway is active here.
Only part of this genome's gene assignments is listed here.

[Reaction sequence 1 (genes listed for only part of it)]
1) L-Methionine => S-Adenosyl-L-methionine. Orthophosphate + Diphosphate + S-Adenosyl-L-methionine <=> ATP + L-Methionine + H2O (R00177, EC 2.5.1.6). Catalysed by S-adenosylmethionine synthetase: metK (ABZO29_25000), metK (ABZO29_36825).
2) S-Adenosyl-L-methionine => S-Adenosyl-L-homocysteine. Reaction R04858.
3) S-Adenosyl-L-homocysteine => L-Homocysteine. S-Adenosyl-L-homocysteine + H2O <=> Adenosine + L-Homocysteine (R00192, EC 3.13.2.1). Catalysed by adenosylhomocysteinase: ahcY (ABZO29_25020), ahcY (ABZO29_26520).
4) L-Serine + L-Homocysteine => L-Cystathionine. Reaction R01290.

[Further reactions]
S-Methyl-5-thio-D-ribose 1-phosphate <=> S-Methyl-5-thio-D-ribulose 1-phosphate (R04420, EC 5.3.1.23). Catalysed by methylthioribose-1-phosphate isomerase: mtnA (ABZO29_26580).
L-Homoserine => O-Phospho-L-homoserine. ATP + L-Homoserine <=> ADP + O-Phospho-L-homoserine (R01771, EC 2.7.1.39). Catalysed by homoserine kinase: thrB (ABZO29_15565).
L-Homocysteine => L-Methionine. 5-Methyltetrahydrofolate + L-Homocysteine <=> Tetrahydrofolate + L-Methionine (R00946, EC 2.1.1.13). Catalysed by 5-methyltetrahydrofolate--homocysteine methyltransferase: metH (ABZO29_25010), metH (ABZO29_35805).
L-Homocysteine => L-Methionine. S-Methyl-L-methionine + L-Homocysteine <=> 2 L-Methionine (R11063, EC 2.1.1.10). Catalysed by homocysteine S-methyltransferase: mmuM (ABZO29_11770).
(S)-2-Aminobutanoate => gamma-L-Glutamyl-L-2-aminobutyrate. ATP + L-Glutamate + (S)-2-Aminobutanoate <=> ADP + Orthophosphate + gamma-L-Glutamyl-L-2-aminobutyrate (R10993, EC 6.3.2.2). Catalysed by glutamate---cysteine ligase: egtA (ABZO29_06945), egtA (ABZO29_08845).
O-Phospho-L-serine <=> 3-Phosphonooxypyruvate. O-Phospho-L-serine + 2-Oxoglutarate <=> 3-Phosphonooxypyruvate + L-Glutamate (R04173, EC 2.6.1.52). Catalysed by phosphoserine aminotransferase: serC (ABZO29_24570).
3-Phosphonooxypyruvate <=> 3-Phospho-D-glycerate. 3-Phospho-D-glycerate + NAD+ <=> 3-Phosphonooxypyruvate + NADH + H+ (R01513, EC 1.1.1.95). Catalysed by D-3-phosphoglycerate dehydrogenase / 2-oxoglutarate reductase: ABZO29_39770.
1-Aminocyclopropane-1-carboxylate => 2-Oxobutanoate. 1-Aminocyclopropane-1-carboxylate + H2O <=> 2-Oxobutanoate + Ammonia (R00997, EC 3.5.99.7). Catalysed by 1-aminocyclopropane-1-carboxylate deaminase: ABZO29_34185.

Name of this pathway: Cysteine and methionine metabolism - Streptomyces secundicynarae
KEGG pathway ssec00270
Class: Metabolism > Amino acid metabolism
